# L484_005743 targets

Organism: Morus notabilis
Source: PlantRegMap
Method: promoter scan with the factor's binding motif, no further support

Genes with the motif in their promoter (89):
E3 Homeobox hypothetical L484_001008 L484_001012 L484_001199 L484_001977 L484_002215 L484_002454 L484_002685 L484_002784 L484_003618 L484_004427 L484_004691 L484_004928 L484_005878 L484_006289 L484_006332 L484_006523 L484_006705 L484_006856 L484_006977 L484_007260 L484_007366 L484_007629
L484_007936 L484_008028 L484_008502 L484_008687 L484_008897 L484_009317 L484_009495 L484_009525 L484_010193 L484_010946 L484_011141 L484_011182 L484_011833 L484_011979 L484_012275 L484_012417 L484_014244 L484_014322 L484_014345 L484_014514 L484_014555 L484_015126 L484_015215 L484_015384 L484_015687
L484_016002 L484_016963 L484_016977 L484_016983 L484_017545 L484_017590 L484_018088 L484_018112 L484_018113 L484_018157 L484_018239 L484_018545 L484_018629 L484_018756 L484_019149 L484_019227 L484_019257 L484_019419 L484_021463 L484_021526 L484_022311 L484_022619 L484_023451 L484_023994 L484_023995
L484_024140 L484_024204 L484_024642 L484_024800 L484_025219 L484_025845 L484_026107 L484_026109 L484_026204 L484_026420 L484_026526 L484_027189 L484_027444 L484_027662
